Organism: Acetomicrobium hydrogeniformans
Category: Metabolite Pathway / Metabolic
Propagated by homology from SMP0002054

## Summary
Spermidine is formed from decarboxy-SAM and putrescine by catalyzing spermidine synthase (also knowns as polyamine aminopropyltransferase). The source of putrescine is transported from outside of cell by putrescine/spermidine ABC transporter. Decarboxy-SAM comes from S-Adenosylmethionine with catalyzation of adenosylmethionine decarboxylase and cofactors: pyruvic acid and magnesium. The other product of the aminopropyltransferase reaction is S-methyl-5'-thioadenosine (MTA), which can be recycled back to L-methionine in many organisms, but not in E. coli. Inhibition of E. coli adenosylmethionine decarboxylase by spermidine appears to be the most significant regulator of polyamine biosynthesis, probably limiting it when the intracellular spermidine concentration becomes excessive. In E. coli most intracellular spermidine is bound to nucleic acids and phospholipids. (EcoCyc)

## Genes in the diagram
GX397_08025, HMPREF1705_03722, HMPREF1705_03721, HMPREF1705_04464, speH, speE

## Compounds and other labels in the diagram
5'-Methylthioadenosine; Adenosine diphosphate; Adenosine triphosphate; Biotin; Carbon dioxide; Decarboxy-SAM; Hydrogen Ion; Phosphate; Putrescine; S-Adenosylmethionine; Spermidine; Water

Pathway: Spermidine Biosynthesis I (SMP0472017)